L-histidine biosynthesis in Amycolatopsis eburnea

Class: Amino-acid biosynthesis. Proteins placed by automatic annotation (unreviewed entries).

Sub-pathway: L-histidine from 5-phospho-alpha-D-ribose 1-diphosphate
Step 1 of 9: ATP phosphoribosyltransferase (EC 2.4.2.17). Genes: hisG (EIY87_45880, A0A3R9KDP2)
  1-(5-phospho-beta-D-ribosyl)-ATP + diphosphate = 5-phospho-alpha-D-ribose 1-diphosphate + ATP [RHEA:18473]
Step 2 of 9: phosphoribosyl-ATP diphosphatase (EC 3.6.1.31). Genes: hisE (EIY87_45875, A0A3R9F2B0)
  1-(5-phospho-beta-D-ribosyl)-ATP + H2O = 1-(5-phospho-beta-D-ribosyl)-5'-AMP + diphosphate + H(+) [RHEA:22828]
Step 3 of 9: phosphoribosyl-AMP cyclohydrolase (EC 3.5.4.19); phosphoribosyl-ATP diphosphatase (EC 3.6.1.31). Genes: hisI (EIY87_06985, A0A427THN3)
  1-(5-phospho-beta-D-ribosyl)-5'-AMP + H2O = 1-(5-phospho-beta-D-ribosyl)-5-[(5-phospho-beta-D-ribosylamino)methylideneamino]imidazole-4-carboxamide [RHEA:20049]
  1-(5-phospho-beta-D-ribosyl)-ATP + H2O = 1-(5-phospho-beta-D-ribosyl)-5'-AMP + diphosphate + H(+) [RHEA:22828]
Step 4 of 9: 1-(5-phosphoribosyl)-5-[(5-phosphoribosylamino)methylideneamino]imidazole-4-carboxamide isomerase (EC 5.3.1.16). Genes: priA (EIY87_07070, A0A3R9E7N8)
  1-(5-phospho-beta-D-ribosyl)-5-[(5-phospho-beta-D-ribosylamino)methylideneamino]imidazole-4-carboxamide = 5-[(5-phospho-1-deoxy-D-ribulos-1-ylimino)methylamino]-1-(5-phospho-beta-D-ribosyl)imidazole-4-carboxamide [RHEA:15469]
Step 5 of 9: imidazole glycerol-phosphate synthase (EC 4.3.2.10). Genes: hisF (EIY87_06995, A0A3R9E177)
  5-[(5-phospho-1-deoxy-D-ribulos-1-ylimino)methylamino]-1-(5-phospho-beta-D-ribosyl)imidazole-4-carboxamide + L-glutamine = D-erythro-1-(imidazol-4-yl)glycerol 3-phosphate + 5-amino-1-(5-phospho-beta-D-ribosyl)imidazole-4-carboxamide + L-glutamate + H(+) [RHEA:24793]
Step 5 of 9: imidazole glycerol-phosphate synthase (EC 4.3.2.10); glutaminase (EC 3.5.1.2). Genes: hisH (EIY87_07075, A0A3R9FDR5)
  5-[(5-phospho-1-deoxy-D-ribulos-1-ylimino)methylamino]-1-(5-phospho-beta-D-ribosyl)imidazole-4-carboxamide + L-glutamine = D-erythro-1-(imidazol-4-yl)glycerol 3-phosphate + 5-amino-1-(5-phospho-beta-D-ribosyl)imidazole-4-carboxamide + L-glutamate + H(+) [RHEA:24793]
  L-glutamine + H2O = L-glutamate + NH4(+) [RHEA:15889]
Step 6 of 9: imidazoleglycerol-phosphate dehydratase (EC 4.2.1.19). Genes: hisB (EIY87_07125, A0A3R9E4H2)
  D-erythro-1-(imidazol-4-yl)glycerol 3-phosphate = 3-(imidazol-4-yl)-2-oxopropyl phosphate + H2O [RHEA:11040]
Step 7 of 9: histidinol-phosphate transaminase (EC 2.6.1.9). Genes: hisC (EIY87_07130, A0A3R9EWN6)
  L-histidinol phosphate + 2-oxoglutarate = 3-(imidazol-4-yl)-2-oxopropyl phosphate + L-glutamate [RHEA:23744]
Step 8 of 9: histidinol-phosphatase (EC 3.1.3.15). Genes: EIY87_46760 (A0A427SUU2)
  L-histidinol phosphate + H2O = L-histidinol + phosphate [RHEA:14465]
Step 8 of 9: histidinol-phosphatase (EC 3.1.3.15); inositol-phosphate phosphatase (EC 3.1.3.25). Genes: hisN (EIY87_08870, A0A3R9EVJ0)
  L-histidinol phosphate + H2O = L-histidinol + phosphate [RHEA:14465]
  a myo-inositol phosphate + H2O = myo-inositol + phosphate [RHEA:24056]
Step 9 of 9: histidinol dehydrogenase (EC 1.1.1.23). Genes: hisD (EIY87_07135, A0A3R9DNV0)
  L-histidinol + 2 NAD(+) + H2O = L-histidine + 2 NADH + 3 H(+) [RHEA:20641]
